Riboflavin biosynthesis in Euhalothece natronophila Z-M001

Class: Cofactor biosynthesis. Proteins placed by automatic annotation (unreviewed entries).

Sub-pathway: 2-hydroxy-3-oxobutyl phosphate from D-ribulose 5-phosphate
Step 1 of 1: 3,4-dihydroxy-2-butanone-4-phosphate synthase (EC 4.1.99.12); GTP cyclohydrolase II (EC 3.5.4.25). Genes: ribA (FRE64_10795, A0A5B8NT08)
  D-ribulose 5-phosphate = (2S)-2-hydroxy-3-oxobutyl phosphate + formate + H(+) [RHEA:18457]
  GTP + 4 H2O = 2,5-diamino-6-hydroxy-4-(5-phosphoribosylamino)-pyrimidine + formate + 2 phosphate + 3 H(+) [RHEA:23704]

Sub-pathway: 5-amino-6-(D-ribitylamino)uracil from GTP
Step 2 of 4: diaminohydroxyphosphoribosylaminopyrimidine deaminase (EC 3.5.4.26); 5-amino-6-(5-phosphoribosylamino)uracil reductase (EC 1.1.1.193). Genes: ribD (FRE64_01535, A0A5B8NIG0)
  2,5-diamino-6-hydroxy-4-(5-phosphoribosylamino)-pyrimidine + H2O + H(+) = 5-amino-6-(5-phospho-D-ribosylamino)uracil + NH4(+) [RHEA:21868]
  5-amino-6-(5-phospho-D-ribitylamino)uracil + NADP(+) = 5-amino-6-(5-phospho-D-ribosylamino)uracil + NADPH + H(+) [RHEA:17845]

Sub-pathway: riboflavin from 2-hydroxy-3-oxobutyl phosphate and 5-amino-6-(D-ribitylamino)uracil
Step 1 of 2: 6,7-dimethyl-8-ribityllumazine synthase (EC 2.5.1.78). Genes: ribH (FRE64_11010, A0A5B8NN25)
  (2S)-2-hydroxy-3-oxobutyl phosphate + 5-amino-6-(D-ribitylamino)uracil = 6,7-dimethyl-8-(1-D-ribityl)lumazine + phosphate + 2 H2O + H(+) [RHEA:26152]
